A KEGG organism pathway
Organism: Agromyces intestinalis (Prokaryotes > Bacteria > Actinomycetota > Agromyces)
Genes are placed on KEGG's reference pathway by orthology. The organism may not use every step.
Only part of this genome's gene assignments is listed here.

[Reactions]
* beta-Alanine <=> 3-Oxopropanoate. beta-Alanine + 2-Oxoglutarate <=> 3-Oxopropanoate + L-Glutamate (R00908, EC 2.6.1.19). Catalysed by 4-aminobutyrate aminotransferase / (S)-3-amino-2-methylpropionate transaminase / 5-aminovalerate transaminase: gabT (FLP10_02510), gabT (FLP10_06205).
* 5,6-Dihydrouracil <=> 3-Ureidopropionate. 5,6-Dihydrouracil + H2O <=> 3-Ureidopropionate (R02269, EC 3.5.2.2). Catalysed by dihydropyrimidinase: hydA (FLP10_10035).

Name of this pathway: beta-Alanine metabolism - Agromyces intestinalis
KEGG pathway ail00410
Class: Metabolism > Metabolism of other amino acids
